Alanine, aspartate and glutamate metabolism in unclassified Clostridiales 1 (metagenomic species pangenome msp_1228)
Subsystem of Gut microbiome atlas model msp_1228, a genome-scale metabolic model of unclassified Clostridiales 1 (metagenomic species pangenome msp_1228). It holds 9 reactions.
The model file names no subsystems; reactions are grouped by the subsystem or pathway that their identifiers have in BiGG, VMH, KEGG or MetaCyc, so a group may be only a fragment of its pathway.

reaction | equation | compartment | EC | gene rule | PMID
rxn00184: L-Glutamate:NADP+ oxidoreductase (deaminating) | NADPH + NH3 + 2-Oxoglutarate + H+ -> H2O + NADP + L-Glutamate | cytosol | 1.4.1.3, 1.4.1.4 | - | -
rxn00187: L-Glutamate:ammonia ligase (ADP-forming) | ATP + NH3 + L-Glutamate -> ADP + Phosphate + L-Glutamine + H+ | cytosol | 6.3.1.2 | - | -
rxn00085: L-Glutamate:NADP+ oxidoreductase (transaminating) | NADPH + 2-Oxoglutarate + L-Glutamine + H+ -> NADP + 2 L-Glutamate | cytosol | 1.4.1.13 | - | -
rxn00194: L-Glutamate 1-carboxy-lyase | L-Glutamate + H+ -> CO2 + GABA | cytosol | 4.1.1.15, 4.1.1.19 | - | -
rxn01204: 4-Aminobutanoate:2-oxoglutarate aminotransferase | 2-Oxoglutarate + GABA <-> L-Glutamate + 4-Oxobutanoate | cytosol | 2.6.1.19 | - | -
rxn00260: L-Aspartate:2-oxoglutarate aminotransferase | 2-Oxoglutarate + L-Aspartate <-> L-Glutamate + Oxaloacetate | cytosol | 2.6.1.1 | - | -
rxn00189: L-Glutamine amidohydrolase | H2O + L-Glutamine -> NH3 + L-Glutamate | cytosol | 3.5.1.2, 3.5.1.38, 6.3.5.5 | - | -
rxn00555: L-Glutamine:D-fructose-6-phosphate aminotransferase (hexose | L-Glutamine + D-fructose-6-phosphate -> L-Glutamate + D-Glucosamine phosphate | cytosol | 2.6.1.16 | - | -
rxn00340: L-Aspartate:ammonia ligase (AMP-forming) | ATP + NH3 + L-Aspartate -> PPi + AMP + L-Asparagine | cytosol | 6.3.1.1 | - | -